Organism: Vagococcus xieshaowenii. Proteins placed by automatic annotation (unreviewed entries).

Sub-pathway: CDP-diacylglycerol from sn-glycerol 3-phosphate
Step 3 of 3: phosphatidate cytidylyltransferase (EC 2.7.7.41). Genes: E4Z98_02175 (A0A4Z0DC92)
  a 1,2-diacyl-sn-glycero-3-phosphate + CTP + H(+) = a CDP-1,2-diacyl-sn-glycerol + diphosphate [RHEA:16229]

Pathway: CDP-diacylglycerol biosynthesis (phospholipid metabolism) in Vagococcus xieshaowenii.
